Organism: Rattus norvegicus

Receptors in cell-cell communication lists:
Pilra: listed by ConnectomeDB2025; inferred from the human pair; PMID 21241660

Ligand: Pianp
Protein name: PILR alpha-associated neural protein